Organism: Kutzneria kofuensis. Proteins placed by automatic annotation (unreviewed entries).

Sub-pathway: D-fructose 6-phosphate from N-acetylneuraminate
Step 5 of 5: glucosamine-6-phosphate deaminase (EC 3.5.99.6). Genes: nagB (BJ998_006439, A0A7W9KMD7)
  alpha-D-glucosamine 6-phosphate + H2O = beta-D-fructose 6-phosphate + NH4(+) [RHEA:12172]

Pathway: N-acetylneuraminate degradation (amino-sugar metabolism) in Kutzneria kofuensis.
